# Carbohydrate metabolism > plastidial glycolysis > phosphoglycerate mutase

Organism: Elaeis guineensis
Source: MapMan bin assignment (PLAZA 5.0)

Genes assigned to this bin (2):
- p5.00_sc00049_p0076
- p5.00_sc00454_p0015

Identifier: 3.12.6
Parent bin: Carbohydrate metabolism > plastidial glycolysis
